One subsystem of EMBL GEMs Saprospira grandis str Lewin, a genome-scale metabolic model of Saprospira grandis str Lewin: 25 reactions and 9 genes.
The model file names no subsystems; reactions are grouped by the subsystem or pathway that their identifiers have in BiGG, VMH, KEGG or MetaCyc, so a group may be only a fragment of its pathway.

1. Acetoacetate transport via proton symport
   Acetoacetate [extracellular space] + H+ [extracellular space] <=> Acetoacetate [cytosol] + H+ [cytosol]
   Genes: WP_015691870.1

2. Acetaldehyde reversible transport
   Acetaldehyde [extracellular space] <=> Acetaldehyde [cytosol]
   Genes: none (spontaneous)

3. Alanine-Sodium symporter
   L-Alanine [extracellular space] + Sodium [extracellular space] => L-Alanine [cytosol] + Sodium [cytosol]
   Genes: WP_015692428.1

4. ARGtiDF
   L-Arginine [extracellular space] <=> L-Arginine [cytosol]

5. Butyrate transport via proton symport, reversible
   Butyrate (n-C4:0) [extracellular space] + H+ [extracellular space] <=> Butyrate (n-C4:0) [cytosol] + H+ [cytosol]
   Genes: WP_015691870.1

6. CO2 transporter via diffusion
   CO2 [extracellular space] <=> CO2 [cytosol]
   Genes: none (spontaneous)

7. Deoxyadenosine transport in via proton symport
   Deoxyadenosine [extracellular space] + H+ [extracellular space] => Deoxyadenosine [cytosol] + H+ [cytosol]
   Genes: WP_015693788.1

8. Deoxycytidine transport in via proton symport
   Deoxycytidine [extracellular space] + H+ [extracellular space] => Deoxycytidine [cytosol] + H+ [cytosol]
   Genes: WP_015693788.1

9. Deoxyuridine transport in via proton symport
   Deoxyuridine [extracellular space] + H+ [extracellular space] => Deoxyuridine [cytosol] + H+ [cytosol]
   Genes: WP_015693788.1

10. Ethanolamine transport via diffusion  extracellular
   Ethanolamine [extracellular space] <=> Ethanolamine [cytosol]

11. H2O transport via diffusion
   H2O [extracellular space] <=> H2O [cytosol]
   Genes: none (spontaneous)

12. H2St
   Hydrogen sulfide [extracellular space] <=> Hydrogen sulfide [cytosol]
   Genes: none (spontaneous)

13. Potassium reversible transport  via proton symport
   H+ [extracellular space] + Potassium [extracellular space] => H+ [cytosol] + Potassium [cytosol]
   Genes: WP_014373024.1 or WP_081477804.1

14. L lactate reversible transport via proton symport
   H+ [extracellular space] + L-Lactate [extracellular space] <=> H+ [cytosol] + L-Lactate [cytosol]

15. Sodium proton antiporter  HNA is 11
   Sodium [cytosol] + H+ [extracellular space] => H+ [cytosol] + Sodium [extracellular space]
   Genes: WP_015694367.1

16. Ammonia reversible transport
   Ammonium [extracellular space] <=> Ammonium [cytosol]
   Genes: none (spontaneous)

17. NO transport (diffusion)
   Nitric oxide [extracellular space] <=> Nitric oxide [cytosol]

18. O2 transport  diffusion
   O2 [extracellular space] <=> O2 [cytosol]
   Genes: none (spontaneous)

19. L proline reversible transport via proton symport
   H+ [extracellular space] + L-Proline [extracellular space] <=> H+ [cytosol] + L-Proline [cytosol]
   Genes: WP_015692350.1

20. Na+/Proline-L symporter
   Sodium [extracellular space] + L-Proline [extracellular space] => Sodium [cytosol] + L-Proline [cytosol]
   Genes: WP_015692350.1

21. Putrescine/ornithine antiporter
   Ornithine [cytosol] + Putrescine [extracellular space] <=> Putrescine [cytosol] + Ornithine [extracellular space]
   Genes: WP_015691936.1

22. Pyridoxine transport via diffusion
   Pyridoxine [extracellular space] <=> Pyridoxine [cytosol]

23. Spermidine transport out via proton antiport
   Spermidine [cytosol] + H+ [extracellular space] => H+ [cytosol] + Spermidine [extracellular space]
   Genes: WP_015692807.1

24. Uridine transport in via proton symport
   H+ [extracellular space] + Uridine [extracellular space] => H+ [cytosol] + Uridine [cytosol]
   Genes: WP_015693788.1

25. Xanthine reversible transport
   Xanthine [extracellular space] <=> Xanthine [cytosol]

Subsystem: Transport, extracellular